Organism: Desulfofundulus australicus DSM 11792. Proteins placed by automatic annotation (unreviewed entries).

Sub-pathway: succinate from succinyl-CoA (ligase route)
Step 1 of 1: succinate--CoA ligase (ADP-forming) (EC 6.2.1.5); succinate--CoA ligase (GDP-forming) (EC 6.2.1.4). Genes: sucC (SAMN02745218_00351, A0A1M4TYK4), sucD (SAMN02745218_00350, A0A1M4TYR7)
  succinate + ATP + CoA = succinyl-CoA + ADP + phosphate [RHEA:17661]
  GTP + succinate + CoA = succinyl-CoA + GDP + phosphate [RHEA:22120]

Not placed at a step:
Other members. Genes: SAMN02745218_01689 (A0A1M4ZSY6)

Pathway: tricarboxylic acid cycle (carbohydrate metabolism) in Desulfofundulus australicus DSM 11792.
